Organism: Kribbella rubisoli. Proteins placed by automatic annotation (unreviewed entries).

Sub-pathway: (4-hydroxyphenyl)pyruvate from prephenate (NAD(+) route)
Step 1 of 1: prephenate dehydrogenase (EC 1.3.1.12). Genes: EV645_7107 (A0A4Q7WKU8)
  prephenate + NAD(+) = 3-(4-hydroxyphenyl)pyruvate + CO2 + NADH [RHEA:13869]

Pathway: L-tyrosine biosynthesis (amino-acid biosynthesis) in Kribbella rubisoli.
